CDP-diacylglycerol biosynthesis in Lusitaniella coriacea LEGE 07157

Class: Phospholipid metabolism. Proteins placed by automatic annotation (unreviewed entries).

Sub-pathway: CDP-diacylglycerol from sn-glycerol 3-phosphate
Step 3 of 3: phosphatidate cytidylyltransferase (EC 2.7.7.41). Genes: IQ249_08300 (A0A8J7DVL4)
  a 1,2-diacyl-sn-glycero-3-phosphate + CTP + H(+) = a CDP-1,2-diacyl-sn-glycerol + diphosphate [RHEA:16229]
